Methylamine degradation in Streptomyces swartbergensis

Class: One-carbon metabolism. Proteins placed by automatic annotation (unreviewed entries).

Other members. Genes: CA983_07230 (A0A243S8A0)
